Clusters of the STRING functional association network
Organism: Histophilus somni 2336

TRAP transporter solute receptor DctP, and TRAP transporter large membrane protein DctM: HSM_RS01530, HSM_RS01535, HSM_RS01540, HSM_RS05745, HSM_RS05750, HSM_RS06360, HSM_RS06365, HSM_RS06370, HSM_RS09885, HSM_RS09890, HSM_RS09895
TRAP transporter solute receptor DctP, and TRAP transporter large membrane protein DctM: HSM_RS01530, HSM_RS01535, HSM_RS01540, HSM_RS05745, HSM_RS05750
Mixed, incl. Cyclophilin-like domain superfamily, and GntR, C-terminal: HSM_RS09875, HSM_RS09880, pxpB, HSM_RS09905, pxpA, HSM_RS09915
mRNA catabolic process, and ATP-dependent activity, acting on RNA: rho, rhlB, pnp, rne, pyrG
Mixed, incl. Queuosine biosynthesis, and Antitoxin VbhA: HSM_RS01515, HSM_RS01520, HSM_RS01525, HSM_RS11245, HSM_0297, queA, tgt
Mixed, incl. Serralysin-like metalloprotease, C-terminal, and Cell outer membrane: HSM_RS00400, HSM_RS00930, HSM_RS01305, HSM_RS01370, HSM_RS01375, HSM_RS01380, HSM_RS01385, HSM_0271, HSM_RS01395, HSM_RS01400, HSM_RS10955, HSM_RS01410, HSM_RS01415, HSM_RS01730, HSM_RS01770, HSM_RS01925, HSM_RS02010, HSM_RS03630, HSM_RS03840, HSM_RS04315, HSM_RS04860, HSM_RS04935, HSM_RS10465, HSM_RS10470, HSM_RS05060, HSM_RS05065, HSM_RS05070, HSM_RS05290, HSM_RS05635, HSM_RS06065, hutZ, hutX, HSM_1176, HSM_RS06285, HSM_RS06510, HSM_RS06935, HSM_RS07560, HSM_RS07625, ibpA, ibpB, HSM_RS07845, HSM_RS11175, HSM_RS07855, HSM_RS07860, HSM_RS07865, HSM_RS07940, HSM_RS11045, HSM_RS08410, HSM_RS10670, HSM_RS08420, HSM_RS08425, HSM_RS08490, HSM_RS09240, HSM_RS10120, HSM_RS10250
Mixed, incl. YadA-like membrane anchor domain, and Toxin activity: HSM_RS00400, HSM_RS00930, HSM_RS01305, HSM_RS01370, HSM_RS01375, HSM_RS01380, HSM_RS01385, HSM_0271, HSM_RS01395, HSM_RS01400, HSM_RS10955, HSM_RS01410, HSM_RS01415, HSM_RS01730, HSM_RS01770, HSM_RS01925, HSM_RS02010, HSM_RS03630, HSM_RS03840, HSM_RS04315, HSM_RS04860, HSM_RS04935, HSM_RS10465, HSM_RS10470, HSM_RS05060, HSM_RS05065, HSM_RS05070, HSM_RS05290, HSM_RS05635, HSM_RS06285, HSM_RS06510, HSM_RS06935, HSM_RS07560, HSM_RS07625, ibpA, ibpB, HSM_RS07940, HSM_RS11045, HSM_RS08410, HSM_RS10670, HSM_RS08420, HSM_RS08425, HSM_RS08490, HSM_RS09240, HSM_RS10120
Mixed, incl. YadA-like membrane anchor domain, and Pectin lyase fold: HSM_RS00400, HSM_RS00930, HSM_RS01305, HSM_RS01370, HSM_RS01375, HSM_RS01380, HSM_RS01385, HSM_0271, HSM_RS01395, HSM_RS01400, HSM_RS10955, HSM_RS01410, HSM_RS01415, HSM_RS01730, HSM_RS01770, HSM_RS01925, HSM_RS02010, HSM_RS03630, HSM_RS03840, HSM_RS04315, HSM_RS04860, HSM_RS04935, HSM_RS10465, HSM_RS10470, HSM_RS05060, HSM_RS05065, HSM_RS05070, HSM_RS05290, HSM_RS05635, HSM_RS06285, HSM_RS06510, HSM_RS06935, HSM_RS07560, HSM_RS07625, ibpA, ibpB, HSM_RS07940, HSM_RS08490, HSM_RS09240, HSM_RS10120
Mixed, incl. YadA-like membrane anchor domain, and Pectin lyase fold: HSM_RS00400, HSM_RS00930, HSM_RS01370, HSM_RS01375, HSM_RS01380, HSM_RS01385, HSM_0271, HSM_RS01395, HSM_RS01400, HSM_RS10955, HSM_RS01410, HSM_RS01415, HSM_RS01730, HSM_RS01770, HSM_RS01925, HSM_RS02010, HSM_RS03630, HSM_RS03840, HSM_RS04315, HSM_RS04860, HSM_RS04935, HSM_RS05290, HSM_RS05635, HSM_RS06285, HSM_RS06510, HSM_RS06935, HSM_RS07560, HSM_RS07625, ibpA, ibpB, HSM_RS07940, HSM_RS08490, HSM_RS09240, HSM_RS10120
YadA-like membrane anchor domain: HSM_RS01730, HSM_RS01770, HSM_RS02010, HSM_RS03630, HSM_RS03840, HSM_RS04315, HSM_RS04860, HSM_RS04935, HSM_RS05290, HSM_RS06285, HSM_RS06510, HSM_RS06935, HSM_RS07625, HSM_RS07940, HSM_RS09240, HSM_RS10120
YadA-like membrane anchor domain, and TonB box: HSM_RS01730, HSM_RS02010, HSM_RS03840, HSM_RS04860, HSM_RS04935, HSM_RS06510, HSM_RS06935, HSM_RS07625, HSM_RS07940, HSM_RS10120
TonB box, and EamA domain: HSM_RS03840, HSM_RS04935, HSM_RS06935, HSM_RS07940, HSM_RS10120
Mixed, incl. Pectin lyase fold, and ShlB, POTRA domain: HSM_RS00930, HSM_RS01370, HSM_RS01375, HSM_RS01380, HSM_RS01385, HSM_0271, HSM_RS01395, HSM_RS01400, HSM_RS10955, HSM_RS01410, HSM_RS01415, HSM_RS05635, ibpA, ibpB, HSM_RS08490
Pectin lyase fold, and ShlB, POTRA domain: HSM_RS01370, HSM_RS01375, HSM_RS01385, HSM_RS01395, HSM_RS05635
Mixed, incl. Infection with Mycobacterium tuberculosis, and Signal: HSM_RS01380, HSM_0271, HSM_RS01400, HSM_RS10955, HSM_RS01410, HSM_RS01415
Aminoacyl-tRNA synthetase: ileS, tyrS, proS, leuS, ligA, gltX, valS, aspS, asnS, thrS, pheS, pheT, glnS, argS, serS, metG, HSM_RS08850
Glycosyl transferase, family 25, and Glycosyltransferase 2-like: HSM_RS01305, HSM_RS10465, HSM_RS10470, HSM_RS05060, HSM_RS05065, HSM_RS05070
Mixed, incl. Toxin activity: HSM_RS11045, HSM_RS08410, HSM_RS10670, HSM_RS08420, HSM_RS08425
Mixed, incl. TonB-dependent haemoglobin/transferrin/lactoferrin receptor, and Calcium ion binding: HSM_RS06065, hutZ, hutX, HSM_1176, HSM_RS11175, HSM_RS07865, HSM_RS10250
Aminoacyl-tRNA synthetase: ileS, proS, gltX, asnS, thrS, pheS, pheT, glnS, argS, metG
Mixed, incl. Immunity protein YezG-like superfamily, and Toxin activity: HSM_RS08440, HSM_RS08445, HSM_RS11185, HSM_RS11190, HSM_RS08460, HSM_RS08470, HSM_RS08475, HSM_RS11050, HSM_RS08495, HSM_RS08500, HSM_RS11195, HSM_RS08510, HSM_RS10900, HSM_RS11315
Mixed, incl. Immunity protein YezG-like superfamily, and DNA/RNA non-specific endonuclease: HSM_RS08495, HSM_RS08500, HSM_RS11195, HSM_RS08510, HSM_RS10900, HSM_RS11315
Aminoacyl-tRNA synthetase, class Ia, anticodon-binding, and Aspartyl/Asparaginyl-tRNA synthetase, class IIb: ileS, proS, asnS, argS, metG
Mixed, incl. DNA/RNA non-specific endonuclease, and Immunity protein YezG-like superfamily: HSM_RS08440, HSM_RS08445, HSM_RS11185, HSM_RS11190, HSM_RS08460
Mixed, incl. Putrescine transport, and Regulation of translational elongation: rsmE, potE, speF, speFL, HSM_RS02240
Mixed, incl. P22_AR N-terminal domain: HSM_RS04460, HSM_RS04475, HSM_RS04480, HSM_RS04485, HSM_RS04490
Mixed, incl. Toxin-antitoxin complex, and Flavodoxin-like fold: HSM_RS01050, HSM_RS02555, HSM_RS04515, HSM_RS04520, HSM_RS10455, HSM_RS04530, HSM_RS04600, HSM_RS05575, HSM_RS05580, HSM_RS07420, HSM_RS07425, HSM_RS07430, HSM_RS07435, HSM_RS08220, HSM_RS08225, HSM_RS08235, HSM_RS08240, HSM_RS08245, panF, prmA, dusB, fis
Mixed, incl. Toxin-antitoxin complex, and Flavodoxin-like fold: HSM_RS01050, HSM_RS02555, HSM_RS07420, HSM_RS07425, HSM_RS07430, HSM_RS07435, HSM_RS08220, HSM_RS08225, HSM_RS08235, HSM_RS08240, HSM_RS08245
Toxin-antitoxin complex, and Antitoxin VbhA: HSM_RS07420, HSM_RS07425, HSM_RS07430, HSM_RS07435, HSM_RS08220, HSM_RS08225
Flavodoxin-like fold, and TrkA-N domain: HSM_RS01050, HSM_RS02555, HSM_RS08235, HSM_RS08240, HSM_RS08245
Mixed, incl. BRO N-terminal domain, and Helix-turn-helix XRE-family like proteins: HSM_RS04515, HSM_RS04520, HSM_RS10455, HSM_RS04530, HSM_RS04600, HSM_RS05575, HSM_RS05580
Mixed, incl. Esterase-like, and glycyl-tRNA aminoacylation: HSM_RS00860, HSM_RS10730, HSM_RS01240, HSM_RS01245, HSM_RS04320, glyQ, HSM_RS04330, prlC, nhaC, HSM_RS06535, degS, nrdR, HSM_RS07910, HSM_RS07915, HSM_RS07920, HSM_RS07935, glyS, HSM_RS09300, HSM_RS09305
Mixed, incl. glycyl-tRNA aminoacylation, and Peptidase S1C: HSM_RS04320, glyQ, HSM_RS04330, degS, nrdR, HSM_RS07910, HSM_RS07915, HSM_RS07920, HSM_RS07935, glyS
Mixed, incl. Peptidase S1C, and ATP cone domain: degS, nrdR, HSM_RS07910, HSM_RS07915, HSM_RS07920
Mixed, incl. Esterase-like, and Na+/H+ antiporter family: HSM_RS00860, prlC, nhaC, HSM_RS06535, HSM_RS09300, HSM_RS09305
Mixed, incl. Protein repair, and STAS domain: dauA, HSM_RS05365, HSM_RS05370, HSM_RS05375, HSM_RS05380, focA, hinT, HSM_RS05400, HSM_RS05410, can, HSM_RS10855, HSM_RS07675, msrP, msrQ
Mixed, incl. HIT-like superfamily, and Xylose isomerase-like superfamily: HSM_RS05365, HSM_RS05370, HSM_RS05375, HSM_RS05380, hinT, HSM_RS05400, HSM_RS05410
Mixed, incl. Amino acid transmembrane transport, and UvrB, interaction domain: gltS, HSM_RS02280, HSM_RS03615, HSM_RS03620, HSM_RS03625, sstT, HSM_RS07665, priC, mfd, HSM_1581, HSM_RS08140, HSM_RS08145
Mixed, incl. UvrB, interaction domain, and L-amino acid transport: gltS, mfd, HSM_1581, HSM_RS08140, HSM_RS08145
Mixed, incl. Na+-H+ antiporter family, and TRAP C4-dicarboxylate transport system permease DctM subunit: HSM_RS03615, HSM_RS03620, HSM_RS03625, HSM_RS07665, priC
